Amino acid metabolism > biosynthesis > glutamate family > glutamate-derived amino acids > ornithine > N2-acetylornithine aminotransferase
Solanum tuberosum, MapMan bin assignment (PLAZA 5.0)

Identifier: 4.1.1.1.1.4
Parent bin: Amino acid metabolism > biosynthesis > glutamate family > glutamate-derived amino acids > ornithine

Genes assigned to this bin (1):
- LOC102578694 (acetylornithine aminotransferase, mitochondrial)
